Arginine and proline metabolism - Australozyma saopauloensis
KEGG pathway asau00330
Organism: Australozyma saopauloensis (Eukaryotes > Fungi > Ascomycetes > Pichiomycetes)
The steps and any description are KEGG's general ones. This genome's genes are matched to them by orthology.
Class: Metabolism > Amino acid metabolism

## Proline metabolism (module M00972, complete in this genome)
(1) L-Ornithine <=> L-Glutamate 5-semialdehyde. L-Ornithine + 2-Oxoglutarate <=> L-Glutamate 5-semialdehyde + L-Glutamate (R00667, EC 2.6.1.13). Catalysed by ornithine--oxo-acid transaminase: CAR2 (88175057).
(2) L-Glutamate 5-semialdehyde <=> (S)-1-Pyrroline-5-carboxylate. L-Glutamate 5-semialdehyde <=> (S)-1-Pyrroline-5-carboxylate + H2O (R03314). Non-enzymatic.
(3) (S)-1-Pyrroline-5-carboxylate <=> L-Proline. L-Proline + NAD+ <=> (S)-1-Pyrroline-5-carboxylate + NADH + H+ (R01248, EC 1.5.1.2). Catalysed by pyrroline-5-carboxylate reductase: PRO3 (88175038). Alternatively: L-Proline + NADP+ <=> (S)-1-Pyrroline-5-carboxylate + NADPH + H+ (R01251, EC 1.5.1.2). Catalysed by pyrroline-5-carboxylate reductase: PRO3.
(4) L-Proline => (S)-1-Pyrroline-5-carboxylate. L-Proline + Quinone <=> (S)-1-Pyrroline-5-carboxylate + Hydroquinone (R01253, EC 1.5.5.2). Catalysed by proline dehydrogenase: PUT1 (88171477).

## Proline biosynthesis, glutamate => proline (module M00015, complete in this genome)
(1) L-Glutamate => L-Glutamyl 5-phosphate. ATP + L-Glutamate <=> ADP + L-Glutamyl 5-phosphate (R00239, EC 2.7.2.11). Catalysed by glutamate 5-kinase: PRO1 (88172708).
(2) L-Glutamyl 5-phosphate => L-Glutamate 5-semialdehyde. L-Glutamate 5-semialdehyde + Orthophosphate + NADP+ <=> L-Glutamyl 5-phosphate + NADPH + H+ (R03313, EC 1.2.1.41). Catalysed by glutamate-5-semialdehyde dehydrogenase: PRO2 (88174218).
(3) L-Glutamate 5-semialdehyde <=> (S)-1-Pyrroline-5-carboxylate. L-Glutamate 5-semialdehyde <=> (S)-1-Pyrroline-5-carboxylate + H2O (R03314). Non-enzymatic.
(4) (S)-1-Pyrroline-5-carboxylate <=> L-Proline. Reaction R01251 (PRO3), as in step 3 of module M00972.

## Polyamine biosynthesis, arginine => agmatine => putrescine => spermidine (module M00133, partly present)
(1) L-Arginine => Agmatine. Reaction R00566. No gene is listed for this step.
(2) Agmatine => Putrescine. Reaction R01157. No gene is listed for this step.
(3) New starting compound: S-Adenosyl-L-methionine => S-Adenosylmethioninamine. S-Adenosyl-L-methionine + H+ <=> S-Adenosylmethioninamine + CO2 (R00178, EC 4.1.1.50). Catalysed by S-adenosylmethionine decarboxylase: SPE2 (88173588).
(4) S-Adenosylmethioninamine + Putrescine => Spermidine. S-Adenosylmethioninamine + Putrescine <=> 5'-Methylthioadenosine + Spermidine (R01920, EC 2.5.1.16). Catalysed by spermidine synthase: SPE3 (88172555).

## Further reactions
* N4-Acetylaminobutanal => 4-Acetamidobutanoate. N4-Acetylaminobutanal + NAD+ + H2O <=> 4-Acetamidobutanoate + NADH + H+ (R05050, EC 1.2.1.3). Catalysed by aldehyde dehydrogenase (NAD+): PUMCH_000497 (88171566), ALD5 (88175405), PUMCH_005058 (88176117).
* L-Glutamate 5-semialdehyde => L-Glutamate. L-Glutamate 5-semialdehyde + NADP+ + H2O <=> L-Glutamate + NADPH + H+ (R13148, EC 1.2.1.88). Catalysed by 1-pyrroline-5-carboxylate dehydrogenase: PUT2 (88172758).
* L-Ornithine => Putrescine. L-Ornithine <=> Putrescine + CO2 (R00670, EC 4.1.1.17). Catalysed by ornithine decarboxylase: SPE1 (88171247).
* 4-Guanidinobutanamide => 4-Guanidinobutanoate. 4-Guanidinobutanamide + H2O <=> 4-Guanidinobutanoate + Ammonia (R03180, EC 3.5.1.4). Catalysed by amidase: PUMCH_000955 (88172023).
* 4-Aminobutyraldehyde => 4-Aminobutanoate. 4-Aminobutyraldehyde + NADP+ + H2O <=> 4-Aminobutanoate + NADPH + H+ (R01986, EC 1.2.1.3). Catalysed by aldehyde dehydrogenase (NAD+): PUMCH_000497, ALD5, PUMCH_005058.
* 4-Aminobutyraldehyde => 4-Aminobutanoate. 4-Aminobutyraldehyde + NAD+ + H2O <=> 4-Aminobutanoate + NADH + H+ (R02549, EC 1.2.1.3). Catalysed by aldehyde dehydrogenase (NAD+): PUMCH_000497, ALD5, PUMCH_005058.
* S-Adenosylmethioninamine + Spermidine => Spermine. S-Adenosylmethioninamine + Spermidine <=> 5'-Methylthioadenosine + Spermine (R02869, EC 2.5.1.22). Catalysed by spermine synthase: PUMCH_004064 (88175126).
* Spermine => Spermidine. Spermine + Oxygen + H2O <=> Spermidine + 3-Aminopropanal + Hydrogen peroxide (R09076, EC 1.5.3.17). Catalysed by polyamine oxidase: CBP1 (88172806), PUMCH_003136 (88174200).
* Spermidine => Putrescine. Spermidine + Oxygen + H2O <=> Putrescine + 3-Aminopropanal + Hydrogen peroxide (R09077, EC 1.5.3.17). Catalysed by polyamine oxidase: CBP1, PUMCH_003136.
* Creatinine => N-Methylhydantoin. Creatinine + H2O <=> N-Methylhydantoin + Ammonia (R02922, EC 3.5.4.21). Catalysed by cytosine/creatinine deaminase: FCA1 (88172120).
* L-Glutamate 5-semialdehyde => L-Glutamate. L-Glutamate 5-semialdehyde + NAD+ + H2O <=> L-Glutamate + NADH + H+ (R00245, EC 1.2.1.88). Catalysed by 1-pyrroline-5-carboxylate dehydrogenase: PUT2.
* (S)-1-Pyrroline-5-carboxylate => L-Glutamate. (S)-1-Pyrroline-5-carboxylate + NAD+ + 2 H2O <=> L-Glutamate + NADH + H+ (R00707, EC 1.2.1.88). Catalysed by 1-pyrroline-5-carboxylate dehydrogenase: PUT2.
* L-1-Pyrroline-3-hydroxy-5-carboxylate => Hydroxyproline. Hydroxyproline + NAD+ <=> L-1-Pyrroline-3-hydroxy-5-carboxylate + NADH + H+ (R03291, EC 1.5.1.2). Catalysed by pyrroline-5-carboxylate reductase: PRO3.
* L-1-Pyrroline-3-hydroxy-5-carboxylate => Hydroxyproline. Hydroxyproline + NADP+ <=> L-1-Pyrroline-3-hydroxy-5-carboxylate + NADPH + H+ (R03293, EC 1.5.1.2). Catalysed by pyrroline-5-carboxylate reductase: PRO3.
* L-4-Hydroxyglutamate semialdehyde => L-erythro-4-Hydroxyglutamate. L-erythro-4-Hydroxyglutamate + NADH + H+ <=> L-4-Hydroxyglutamate semialdehyde + NAD+ + H2O (R05051, EC 1.2.1.88). Catalysed by 1-pyrroline-5-carboxylate dehydrogenase: PUT2.
* L-erythro-4-Hydroxyglutamate => (4R)-4-Hydroxy-2-oxoglutarate. L-erythro-4-Hydroxyglutamate + 2-Oxoglutarate <=> (4R)-4-Hydroxy-2-oxoglutarate + L-Glutamate (R05052, EC 2.6.1.1). Catalysed by aspartate aminotransferase, cytoplasmic: AAT22 (88173006), AAT21 (88174033); aspartate aminotransferase, mitochondrial: AAT1 (88173776).
* L-1-Pyrroline-3-hydroxy-5-carboxylate => L-erythro-4-Hydroxyglutamate. L-1-Pyrroline-3-hydroxy-5-carboxylate + NAD+ + 2 H2O <=> L-erythro-4-Hydroxyglutamate + NADH + H+ (R04444, EC 1.2.1.88). Catalysed by 1-pyrroline-5-carboxylate dehydrogenase: PUT2.
* L-1-Pyrroline-3-hydroxy-5-carboxylate => L-erythro-4-Hydroxyglutamate. L-1-Pyrroline-3-hydroxy-5-carboxylate + NADP+ + 2 H2O <=> L-erythro-4-Hydroxyglutamate + NADPH + H+ (R04445, EC 1.2.1.88). Catalysed by 1-pyrroline-5-carboxylate dehydrogenase: PUT2.
* D-Proline => 1-Pyrroline-2-carboxylate. D-Proline + Oxygen <=> 1-Pyrroline-2-carboxylate + Hydrogen peroxide (R02894, EC 1.4.3.3). Catalysed by D-amino-acid oxidase: DAO2 (88172020), DAO1 (88174402).

## Other genes on the map
* AFP99 (88171111): guanidinobutyrase / D-arginase [K25365; EC 3.5.3.7, 3.5.3.10]
* PUMCH_004928 (88175988): guanidinobutyrase / D-arginase [K25365; EC 3.5.3.7, 3.5.3.10]

## Modules complete in this genome
* Proline biosynthesis, glutamate => proline (M00015)
* Proline degradation, proline => glutamate (M00970)
* Proline metabolism (M00972)
